Organism: Schrenkiella parvula
Source: MapMan bin assignment (PLAZA 5.0)

Abscisic acid (64):
Sp1g00930, Sp1g03420, Sp1g14710, Sp1g15690, Sp1g20600, Sp1g21750, Sp1g24290, Sp1g25960, Sp1g35540, Sp1g38920, Sp2g04280, Sp2g10290, Sp2g10780, Sp2g11600, Sp2g12620, Sp2g12990, Sp2g25900, Sp2g29640, Sp3g12750, Sp3g16100, Sp3g17350, Sp3g19760, Sp3g19790, Sp3g19800, Sp3g21720,
Sp3g22910, Sp4g05890, Sp4g09940, Sp4g11910, Sp4g12500, Sp4g20640, Sp4g22670, Sp5g01720, Sp5g06950, Sp5g17560, Sp5g19320, Sp5g21420, Sp5g22010, Sp5g24960, Sp5g25980, Sp5g25990, Sp5g27830, Sp5g27960, Sp5g28740, Sp5g33490, Sp6g01120, Sp6g15340, Sp6g23100, Sp6g23560, Sp6g23610,
Sp6g30390, Sp6g30490, Sp6g32260, Sp6g37410, Sp7g04300, Sp7g13480, Sp7g15400, Sp7g15730, Sp7g16250, Sp7g17950, Sp7g24100, Sp7g25580, Sp7g25890, SpUn0036_0010

Signalling peptides (165):
Sp3g03540 Sp3g13510 Sp4g00910 Sp2g12960 SpUn0835_0010 Sp3g28350 Sp1g29040 Sp1g37560 Sp5g10700 Sp5g25080 Sp5g16440 Sp4g11940 Sp4g01910 Sp1g29360 Sp2g09510 Sp6g17040 Sp3g22770 Sp3g34130 Sp6g28400 Sp1g08630 Sp1g17960 Sp7g11810 Sp1g24710 Sp2g27840 Sp6g17860
Sp6g21530 Sp7g26470 Sp5g02590 Sp4g16140 Sp3g21510 Sp6g35610 Sp7g12830 Sp4g12930 Sp6g08000 Sp2g24680 Sp3g17740 Sp1g26470 Sp7g28260 Sp2g14730 Sp6g40470 Sp3g21690 Sp2g13600 Sp7g02880 Sp7g28250 Sp2g01300 Sp7g35460 Sp1g27350 Sp2g28810 Sp2g03040 Sp1g15090
Sp6g28840 Sp3g33950 Sp2g25430 Sp6g07180 Sp5g31900 SpUn0467_0010 Sp1g20200 Sp2g29610 Sp1g28330 Sp3g22760 Sp3g21500 Sp2g18160 Sp1g39680 Sp6g16380 Sp1g06220 Sp1g34310 Sp3g08450 Sp4g00640 Sp5g23900 Sp2g17220 Sp6g21370 Sp5g35720 Sp7g24390 Sp7g32390 Sp2g27790
Sp5g27370 Sp4g01960 Sp2g20870 Sp7g15080 Sp4g13550 Sp4g02430 Sp1g22780 Sp2g29840 Sp7g34950 Sp5g29165 Sp1g24630 Sp4g06960 Sp1g10600 Sp6g13120 Sp2g20090 Sp7g24830 Sp1g25220 Sp1g24470 Sp6g18020 Sp3g05040 Sp6g33605 Sp7g14170 Sp2g23760 Sp6g35720 Sp3g22520
Sp6g10770 Sp6g38730 Sp3g20520 Sp1g09260 Sp2g29850 Sp3g32150 Sp7g24490 Sp3g01930 Sp4g13570 Sp1g21490 Sp5g32080 Sp7g18570 Sp1g11970 Sp2g23300 Sp7g09835 Sp2g24130 Sp3g21670 Sp6g21220 Sp2g04110 Sp1g01900 Sp7g36540 Sp1g36690 Sp4g21670 Sp5g12310 Sp4g13560
Sp1g12300 Sp6g33120 Sp6g30980 Sp3g01310 Sp2g29860 Sp3g04320 Sp3g14900 Sp2g29845 Sp2g28960 Sp5g23880 Sp6g31400 Sp7g34960 Sp6g39010 Sp2g24570 Sp2g07840 Sp1g29480 Sp4g21960 Sp7g36710 Sp4g17830 Sp7g35370 Sp7g26240 Sp3g17580 Sp5g26060 Sp5g27270 Sp4g10060
Sp2g14640 Sp3g32450 Sp7g11750 Sp2g19310 Sp4g00900 Sp5g15370 Sp4g02445 Sp7g33560 Sp6g15950 Sp5g29790 Sp5g11610 Sp1g37480 Sp7g22970 Sp5g30860 Sp3g12130

Auxin (85):
Sp6g19140 Sp1g18630 SpUn0348_0010 Sp2g17490 Sp6g27620 Sp1g03060 Sp7g30320 Sp7g26730 Sp3g20710 Sp3g15730 Sp5g26260 Sp1g17120 Sp7g12640 Sp1g11390 Sp2g08490 Sp6g28970 Sp4g08880 Sp3g28410 Sp5g32230 Sp1g20520 Sp5g01270 Sp2g15950 Sp4g01690 Sp7g25180 Sp1g03000
Sp5g28750 Sp2g12860 Sp3g13810 Sp1g07590 Sp5g35310 Sp5g35420 Sp5g00540 Sp1g12470 Sp2g21040 Sp1g03380 Sp1g20760 Sp6g16480 Sp3g14850 SpUn1380_0010 Sp1g12460 Sp5g31680 Sp6g17180 SpUn0217_0020 Sp7g12650 SpUn0510_0010 Sp5g31690 Sp5g26110 Sp2g21760 Sp3g14210 Sp1g03050
Sp7g27020 Sp3g20720 Sp2g12660 Sp6g23750 Sp1g38050 Sp2g30710 Sp7g22660 Sp7g10780 Sp4g16920 Sp2g21910 Sp1g18970 Sp3g15070 Sp1g38590 Sp7g30030 Sp6g34310 Sp1g14040 Sp6g03220 Sp2g08700 Sp3g01330 Sp7g35050 Sp4g02220 Sp6g18810 Sp5g25710 Sp2g28750 Sp1g02917
Sp1g39420 Sp4g15620 Sp7g14550 Sp3g03580 Sp4g28990 Sp7g26610 Sp3g30850 Sp1g35820 Sp1g13950 Sp3g09200

Brassinosteroid (52):
Sp1g00560, Sp1g07070, Sp1g15180, Sp1g17260, Sp1g29440, Sp1g37490, Sp1g37500, Sp1g39880, Sp1g41230, Sp2g01110, Sp2g07370, Sp2g11400, Sp2g13390, Sp2g14590, Sp2g18100, Sp3g07620, Sp3g11570, Sp3g11930, Sp3g13160, Sp3g27100, Sp3g30400, Sp4g08770, Sp4g10010, Sp4g13470, Sp4g20370,
Sp4g24720, Sp5g04250, Sp5g08360, Sp5g11490, Sp5g11560, Sp5g22710, Sp5g26860, Sp5g30210, Sp5g33760, Sp6g00690, Sp6g03110, Sp6g20710, Sp6g37200, Sp6g40450, Sp7g02910, Sp7g16120, Sp7g17420, Sp7g17600, Sp7g29730, Sp7g31130, Sp7g33000, Sp7g34040, Sp7g34440, Sp7g36460, SpUn0020_0110,
SpUn0074_0070, SpUn0083_0030

Cytokinin (56):
Sp1g27450, Sp7g32950, Sp3g14740, Sp4g11080, Sp2g04670, Sp5g05540, Sp3g15100, Sp5g22700, Sp5g08890, Sp6g19750, Sp6g14570, Sp7g14570, Sp3g17230, Sp5g00430, Sp4g23610, Sp5g00840, Sp2g13260, Sp7g29740, Sp2g13220, Sp5g30600, Sp1g36080, Sp1g23560, Sp7g02660, SpUn0315_0010, Sp2g21600,
Sp4g04160, Sp6g25340, Sp3g19550, Sp7g27520, Sp4g19530, Sp6g23300, Sp1g17000, Sp7g06410, Sp1g09100, SpUn1082_0010, Sp5g23530, Sp3g32880, Sp4g18250, Sp4g23780, Sp5g13920, Sp5g06130, Sp6g31640, Sp7g11940, Sp4g29380, Sp5g00110, Sp2g14900, Sp4g23000, Sp3g21320, Sp3g23540, Sp1g22810,
Sp6g18680, Sp2g26060, Sp6g36550, Sp2g17940, Sp1g02400, Sp5g35700

Ethylene (41):
Sp1g00830 Sp1g03890 Sp1g10680 Sp1g17280 Sp1g37880 Sp2g22190 Sp2g28180 Sp2g28890 Sp3g03420 Sp3g18790 Sp3g20800 Sp3g32970 Sp4g02820 Sp4g04780 Sp4g05950 Sp4g08230 Sp4g20600 Sp4g23530 Sp4g23550 Sp4g26160 Sp4g29460 Sp5g01890 Sp5g10500 Sp5g11170 Sp5g12390
Sp5g28920 Sp5g30270 Sp5g32510 Sp6g02600 Sp6g06160 Sp6g10220 Sp6g20240 Sp6g23400 Sp6g33280 Sp6g38990 Sp6g39460 Sp7g24200 Sp7g28360 Sp7g35420 SpUn0338_0010 SpUn0981_0010

Gibberellin (36):
Sp1g01480, Sp4g14810, Sp4g16810, Sp5g35470, Sp7g19820, Sp5g33530, Sp1g25910, Sp3g03940, Sp7g23440, Sp2g21750, Sp6g02810, Sp5g21380, Sp2g13010, Sp5g34510, Sp2g22550, Sp1g34930, Sp4g18970, Sp1g13910, Sp6g35690, Sp2g03590, Sp2g20540, Sp2g03560, Sp1g33360, Sp6g26730, Sp6g14060,
Sp6g18150, Sp7g24330, SpUn0024_0130, Sp3g02450, Sp5g35480, Sp2g25360, Sp5g23660, Sp2g18570, Sp7g22190, Sp1g04010, Sp5g00510

Jasmonic acid (31):
Sp6g00550, Sp1g00040, Sp5g25550, Sp1g21020, Sp4g10450, Sp5g22580, Sp4g26900, Sp1g18195, Sp2g15020, Sp7g17360, Sp2g07070, Sp5g30090, Sp1g18220, Sp1g15560, Sp2g26530, Sp5g27600, SpUn0033_0020, Sp1g11790, Sp3g24630, Sp1g00600, Sp4g28400, Sp5g00010, Sp1g17080, Sp4g22250, Sp1g18200,
Sp5g13460, Sp1g15530, Sp2g15000, Sp3g00190, Sp4g17950, Sp1g17480

Salicylic acid (14):
Sp1g16850, Sp6g06970, Sp3g09710, Sp4g00520, Sp6g30670, Sp2g09920, Sp7g24140, Sp6g06950, Sp7g36800, Sp7g18230, Sp5g29830, Sp4g25910, Sp2g00470, Sp4g25900

Strigolactone (18):
Sp1g27190, Sp7g28220, Sp1g05960, Sp3g22190, Sp6g19400, Sp3g02960, Sp4g22480, Sp4g27060, Sp5g09810, Sp7g30580, Sp7g27730, Sp4g06200, Sp3g19440, Sp6g18860, Sp1g02050, Sp4g12530, Sp4g24760, Sp4g18240

MapMan bin: Phytohormone action
Identifier: 11
Child terms with annotated genes: Phytohormone action > abscisic acid (64); Phytohormone action > signalling peptides (165); Phytohormone action > auxin (85); Phytohormone action > brassinosteroid (52); Phytohormone action > cytokinin (56); Phytohormone action > ethylene (41); Phytohormone action > gibberellin (36); Phytohormone action > jasmonic acid (31); Phytohormone action > salicylic acid (14); Phytohormone action > strigolactone (18)
